Pyrimidine salvage in Klebsiella variicola 342

Genome GCF_000019565.1 (Gammaproteobacteria); 10 of 11 orthologous groups present.

- Cdd, Cytidine deaminase (COG0295; EC 3.5.4.5): KPK_RS07640 (WP_012541034.1, 294 aa)
- SsnA, Cytosine deaminase (COG0402; EC 3.5.4.1): KPK_RS01795 (WP_012540421.1, 440 aa), KPK_RS10980 (WP_012541481.1, 427 aa), KPK_RS11000 (WP_012541485.1, 472 aa), KPK_RS12260 (WP_012541653.1, 436 aa), KPK_RS18705 (WP_008805604.1, 412 aa), KPK_RS27680 (WP_012540006.1, 465 aa)
- Upp, Uracil phosphoribosyltransferase (COG0035; EC 2.4.2.9): KPK_RS06365 (WP_004201927.1, 208 aa)
- Udk, Uridine kinase (COG0572; EC 2.7.1.48): KPK_RS07940 (WP_002912442.1, 213 aa)
- DeoA, Thymidine phosphorylase (COG0213; EC 2.4.2.4): KPK_RS22645 (WP_008807525.1, 440 aa)
- NrdB, Ribonucleotide reductase beta subunit (COG0208; EC 1.17.4.1): KPK_RS05430 (WP_012540793.1, 320 aa), KPK_RS07275 (WP_004140835.1, 376 aa)
- NrdA, Ribonucleotide reductase alpha subunit (COG0209; EC 1.17.4.1): KPK_RS05435 (WP_012540794.1, 713 aa), KPK_RS07280 (WP_008803972.1, 761 aa)
- Tdk, Thymidine kinase (COG1435; EC 2.7.1.21): KPK_RS10105 (WP_008804410.1, 205 aa)
- Udp, Uridine phosphorylase (COG2820; EC 2.4.2.3): KPK_RS25370 (WP_002883419.1, 253 aa)
- URH1, Pyrimidine-specific ribonucleoside hydrolase (COG1957; EC 3.2.2.8): KPK_RS11650 (WP_012541566.1, 311 aa), KPK_RS22435 (WP_012542903.1, 304 aa)
Not found in this genome: PyrR (COG2065)
